MapMan bin: Photosynthesis > calvin cycle > ribulose-1,5-bisphosphat carboxylase/oxygenase (RuBisCo) activity > RuBisCo assembly > auxiliary co-chaperone (CPN10)
Species: Solanum lycopersicum
Database: MapMan bin assignment (MapMan store resource 539)
Identifier: 1.2.1.2.3
Parent bin: Photosynthesis > calvin cycle > ribulose-1,5-bisphosphat carboxylase/oxygenase (RuBisCo) activity > RuBisCo assembly

Genes assigned to this bin (1):
- LOC101246758 (10 kDa chaperonin 1, chloroplastic)
